# Glycolysis (SMP0502506, PW528429)

Organism: Helicobacter bilis ATCC 43879
Category: Metabolite Pathway / Metabolic
Propagated by homology from SMP0290558

## Proteins
Glucose-6-phosphate isomerase; Bifunctional protein HldE; Glyceraldehyde-3-phosphate dehydrogenase; Phosphoglycerate kinase; Uncharacterized protein; Enolase; Imidazole glycerol phosphate synthase subunit hisF

## Genes in the diagram
lgt, HRAG_00175, HRAG_01074, hldE, HRAG_02086, HRAG_02024, pgk, HRAG_01967, eno, HRAG_01663, hisF

## Compounds and other labels in the diagram
1,3-bisphosphoglycerate; 2-Phosphoglyceric acid; 3-Phosphoglyceric acid; Acetyl-CoA; Adenosine diphosphate; Adenosine triphosphate; D-Glucose; D-Glyceraldehyde 3-phosphate; Dihydroxyacetone phosphate; Fructose 1,6-bisphosphate; Fructose 6-phosphate; Hydrogen Ion; NAD; NADH; Phosphate; Phosphoenol pyruvate; Protein; Pyruvate; Pyruvic acid; Water

## Summary
Glycolysis is a metabolic pathway consisting of ten reactions that convert glucose to pyruvate, releasing energy to form ATP and NADH. It occurs in two phases: the chemical priming phase and the energy-yielding phase. In the priming phase, D-glucose, which can be imported or derived from galactose metabolism, is phosphorylated to glucose-6-phosphate by a hexokinase-like enzyme, using ATP. This is then converted to fructose-6-phosphate, which is further phosphorylated to fructose-1,6-bisphosphate by 6-phosphofructokinase, also using ATP. Aldolase then splits fructose-1,6-bisphosphate into dihydroxyacetone phosphate and glyceraldehyde-3-phosphate, which can interconvert via triosephosphate isomerase. In the energy-yielding phase, glyceraldehyde-3-phosphate is converted to 1,3-bisphosphoglycerate by glyceraldehyde-3-phosphate dehydrogenase, producing NADH in the process. ATP is generated when 1,3-bisphosphoglycerate is converted to 3-phosphoglycerate. Further steps involve the conversion of 3-phosphoglycerate to 2-phosphoglycerate by phosphoglycerate mutase, followed by conversion to phosphoenolpyruvate by enolase. Finally, pyruvate kinase converts phosphoenolpyruvate to pyruvate, producing ATP in the process. Pyruvate then participates in further metabolic pathways, including pyruvate metabolism, tyrosine metabolism, and the synthesis of pantothenate and CoA.